Pathway: Nicotinate and nicotinamide metabolism - Dyadobacter sandarakinus
KEGG pathway dsn00760
Organism: Dyadobacter sandarakinus (Prokaryotes > Bacteria > Bacteroidota > Dyadobacter)
Projected from a reference pathway through KEGG orthologs, so not all of it need apply to this organism.
Only part of this genome's gene assignments is listed here.
Class: Metabolism > Metabolism of cofactors and vitamins

[NAD biosynthesis, aspartate => quinolinate => NAD (module M00115, complete in this genome)]
(1) L-Aspartate => Iminoaspartate. L-Aspartate + Oxygen <=> Iminoaspartate + Hydrogen peroxide (R00481, EC 1.4.3.16). Catalysed by L-aspartate oxidase: nadB (HWI92_22760).
(2) Iminoaspartate => Quinolinate. Quinolinate + 2 H2O + Orthophosphate <=> Iminoaspartate + Glycerone phosphate (R04292, EC 2.5.1.72). Catalysed by quinolinate synthase: nadA (HWI92_22755).
(3) Quinolinate => Nicotinate D-ribonucleotide. Nicotinate D-ribonucleotide + Diphosphate + CO2 <=> Quinolinate + 5-Phospho-alpha-D-ribose 1-diphosphate (R03348, EC 2.4.2.19). Catalysed by nicotinate-nucleotide pyrophosphorylase (carboxylating): nadC (HWI92_18425).
(4) Nicotinate D-ribonucleotide <=> Deamino-NAD+. ATP + Nicotinate D-ribonucleotide <=> Diphosphate + Deamino-NAD+ (R03005, EC 2.7.7.18). Catalysed by nicotinate-nucleotide adenylyltransferase: HWI92_19270.
(5) Deamino-NAD+ => NAD+. ATP + Deamino-NAD+ + L-Glutamine + H2O <=> AMP + Diphosphate + NAD+ + L-Glutamate (R00257, EC 6.3.5.1). Catalysed by NAD+ synthase (glutamine-hydrolysing): nadE (HWI92_23480).

[Further reactions]
* Nicotinate D-ribonucleotide <=> Nicotinate. Nicotinate D-ribonucleotide + Diphosphate + ADP + Orthophosphate <=> Nicotinate + 5-Phospho-alpha-D-ribose 1-diphosphate + ATP + H2O + H+ (R01724, EC 6.3.4.21). Catalysed by nicotinate phosphoribosyltransferase: HWI92_13420.
* Nicotinate D-ribonucleotide => Nicotinate D-ribonucleoside. Nicotinate D-ribonucleotide + H2O <=> Nicotinate D-ribonucleoside + Orthophosphate (R03346, EC 3.1.3.5). Catalysed by 5'-nucleotidase: HWI92_06000; 5'/3'-nucleotidase: surE (HWI92_02980), surE (HWI92_03305).
* Nicotinamide D-ribonucleotide <=> NAD+. ATP + Nicotinamide D-ribonucleotide <=> Diphosphate + NAD+ (R00137, EC 2.7.7.18). Catalysed by nicotinate-nucleotide adenylyltransferase: HWI92_19270.
* NAD+ => NADP+. ATP + NAD+ <=> ADP + NADP+ (R00104, EC 2.7.1.23). Catalysed by NAD+ kinase: HWI92_18370.
* NAD+ => Nicotinamide. NAD+ + Histone N6-acetyl-L-lysine + H2O <=> Nicotinamide + Histone-L-lysine + O-Acetyl-ADP-ribose + H+ (R10633, EC 2.3.1.286). Catalysed by NAD-dependent protein deacetylase/lipoamidase: HWI92_02835.
* NAD+ => Nicotinamide. NAD+ + Protein N6-acetyl-L-lysine + H2O <=> Nicotinamide + Protein lysine + O-Acetyl-ADP-ribose + H+ (R10634, EC 2.3.1.286). Catalysed by NAD-dependent protein deacetylase/lipoamidase: HWI92_02835.
* Nicotinamide D-ribonucleotide => Nicotinate D-ribonucleotide. Nicotinamide D-ribonucleotide + H2O <=> Nicotinate D-ribonucleotide + Ammonia (R02322, EC 3.5.1.42). Catalysed by nicotinamide-nucleotide amidase: HWI92_05080.
* Nicotinamide D-ribonucleotide => Nicotinamide-beta-riboside. Nicotinamide D-ribonucleotide + H2O <=> Nicotinamide-beta-riboside + Orthophosphate (R02323, EC 3.1.3.5). Catalysed by 5'-nucleotidase: HWI92_06000; 5'/3'-nucleotidase: surE.

[Modules complete in this genome]
* NAD biosynthesis, aspartate => quinolinate => NAD (M00115)
